N(7)-methylguanine-tRNA biosynthesis in Deinococcus humi

Class: tRNA modification. Proteins placed by automatic annotation (unreviewed entries).

Member: tRNA (guanine(46)-N(7))-methyltransferase (EC 2.1.1.33). Genes: trmB (HNQ08_001804, A0A7W8JW27)
  guanosine(46) in tRNA + S-adenosyl-L-methionine = N(7)-methylguanosine(46) in tRNA + S-adenosyl-L-homocysteine [RHEA:42708]
